Phenylalanine, tyrosine and tryptophan biosynthesis - Geoalkalibacter subterraneus
KEGG pathway gsb00400
Organism: Geoalkalibacter subterraneus (Prokaryotes > Bacteria > Thermodesulfobacteriota > Geoalkalibacter)
The steps and any description are KEGG's general ones. This genome's genes are matched to them by orthology.
Class: Metabolism > Amino acid metabolism

## Shikimate pathway, phosphoenolpyruvate + erythrose-4P => chorismate (module M00022, complete in this genome)
(1) Phosphoenolpyruvate + D-Erythrose 4-phosphate => 2-Dehydro-3-deoxy-D-arabino-heptonate 7-phosphate. Phosphoenolpyruvate + D-Erythrose 4-phosphate + H2O <=> 2-Dehydro-3-deoxy-D-arabino-heptonate 7-phosphate + Orthophosphate (R01826, EC 2.5.1.54). Catalysed by 3-deoxy-7-phosphoheptulonate synthase: GSUB_11750; 3-deoxy-7-phosphoheptulonate synthase: GSUB_03640, GSUB_15950.
(2) 2-Dehydro-3-deoxy-D-arabino-heptonate 7-phosphate => 3-Dehydroquinate. 2-Dehydro-3-deoxy-D-arabino-heptonate 7-phosphate <=> 3-Dehydroquinate + Orthophosphate (R03083, EC 4.2.3.4). Catalysed by 3-dehydroquinate synthase: GSUB_05080.
(3) 3-Dehydroquinate <=> 3-Dehydroshikimate. 3-Dehydroquinate <=> 3-Dehydroshikimate + H2O (R03084, EC 4.2.1.10). Catalysed by 3-dehydroquinate dehydratase II: GSUB_05095.
(4) 3-Dehydroshikimate <=> Shikimate. Shikimate + NADP+ <=> 3-Dehydroshikimate + NADPH + H+ (R02413, EC 1.1.1.25). Catalysed by shikimate dehydrogenase: GSUB_04970.
(5) Shikimate => Shikimate 3-phosphate. ATP + Shikimate <=> ADP + Shikimate 3-phosphate (R02412, EC 2.7.1.71). Catalysed by shikimate kinase: GSUB_03680, GSUB_05075.
(6) Shikimate 3-phosphate <=> 5-O-(1-Carboxyvinyl)-3-phosphoshikimate. Phosphoenolpyruvate + Shikimate 3-phosphate <=> Orthophosphate + 5-O-(1-Carboxyvinyl)-3-phosphoshikimate (R03460, EC 2.5.1.19). Catalysed by 3-phosphoshikimate 1-carboxyvinyltransferase: GSUB_10790.
(7) 5-O-(1-Carboxyvinyl)-3-phosphoshikimate => Chorismate. 5-O-(1-Carboxyvinyl)-3-phosphoshikimate <=> Chorismate + Orthophosphate (R01714, EC 4.2.3.5). Catalysed by chorismate synthase: GSUB_01930.

## Tryptophan biosynthesis, chorismate => tryptophan (module M00023, complete in this genome)
(1) Chorismate => Anthranilate. Chorismate + Ammonia <=> Anthranilate + Pyruvate + H2O (R00985, EC 4.1.3.27). Catalysed by anthranilate synthase component I: GSUB_12505; anthranilate synthase component II: GSUB_12500. Alternatively: Chorismate + L-Glutamine <=> Anthranilate + Pyruvate + L-Glutamate (R00986, EC 4.1.3.27). Catalysed by anthranilate synthase component I: GSUB_12505; anthranilate synthase component II: GSUB_12500.
(2) Anthranilate <=> N-(5-Phospho-D-ribosyl)anthranilate. N-(5-Phospho-D-ribosyl)anthranilate + Diphosphate <=> Anthranilate + 5-Phospho-alpha-D-ribose 1-diphosphate (R01073, EC 2.4.2.18). Catalysed by anthranilate phosphoribosyltransferase: GSUB_12495.
(3) N-(5-Phospho-D-ribosyl)anthranilate <=> 1-(2-Carboxyphenylamino)-1-deoxy-D-ribulose 5-phosphate (R03509, EC 5.3.1.24). Catalysed by phosphoribosylanthranilate isomerase: GSUB_12480.
(4) 1-(2-Carboxyphenylamino)-1-deoxy-D-ribulose 5-phosphate <=> Indoleglycerol phosphate. 1-(2-Carboxyphenylamino)-1-deoxy-D-ribulose 5-phosphate <=> Indoleglycerol phosphate + CO2 + H2O (R03508, EC 4.1.1.48). Catalysed by indole-3-glycerol phosphate synthase: GSUB_12490.
(5) Indoleglycerol phosphate <=> L-Tryptophan. L-Serine + Indoleglycerol phosphate <=> L-Tryptophan + D-Glyceraldehyde 3-phosphate + H2O (R02722, EC 4.2.1.20). Catalysed by tryptophan synthase alpha chain: GSUB_12460; tryptophan synthase beta chain: GSUB_12475; tryptophan synthase beta chain: GSUB_12485.

## Phenylalanine biosynthesis, chorismate => phenylpyruvate => phenylalanine (module M00024, partly present)
(1) Chorismate <=> Prephenate (R01715, EC 5.4.99.5). Catalysed by chorismate mutase: GSUB_10295; chorismate mutase / prephenate dehydratase: GSUB_10800.
(2) Prephenate => Phenylpyruvate. Prephenate <=> Phenylpyruvate + H2O + CO2 (R01373, EC 4.2.1.51). Catalysed by chorismate mutase / prephenate dehydratase: GSUB_10800.
(3) Phenylpyruvate <=> L-Phenylalanine. L-Phenylalanine + 2-Oxoglutarate <=> Phenylpyruvate + L-Glutamate (R00694, EC 2.6.1.1, 2.6.1.9). Catalysed by histidinol-phosphate aminotransferase: GSUB_00805; aspartate aminotransferase: GSUB_10805.

## Tyrosine biosynthesis, chorismate => HPP => tyrosine (module M00025, partly present)
(1) Chorismate <=> Prephenate. Reaction R01715 (GSUB_10295, GSUB_10800), as in step 1 of module M00024.
(2) Prephenate <=> 3-(4-Hydroxyphenyl)pyruvate. Prephenate + NAD+ <=> 3-(4-Hydroxyphenyl)pyruvate + CO2 + NADH + H+ (R01728, EC 1.3.1.12). Catalysed by prephenate dehydrogenase: GSUB_10795.
(3) 3-(4-Hydroxyphenyl)pyruvate <=> L-Tyrosine. L-Tyrosine + 2-Oxoglutarate <=> 3-(4-Hydroxyphenyl)pyruvate + L-Glutamate (R00734, EC 2.6.1.1, 2.6.1.9). Catalysed by histidinol-phosphate aminotransferase: GSUB_00805; aspartate aminotransferase: GSUB_10805.

## Further reactions
L-Arogenate => L-Phenylalanine. L-Arogenate <=> L-Phenylalanine + H2O + CO2 (R00691, EC 4.2.1.51). Catalysed by chorismate mutase / prephenate dehydratase: GSUB_10800.
Indoleglycerol phosphate <=> Indole. Indoleglycerol phosphate <=> Indole + D-Glyceraldehyde 3-phosphate (R02340, EC 4.2.1.20). Catalysed by tryptophan synthase alpha chain: GSUB_12460; tryptophan synthase beta chain: GSUB_12475; tryptophan synthase beta chain: GSUB_12485.
Indole => L-Tryptophan. L-Serine + Indole <=> L-Tryptophan + H2O (R00674, EC 4.2.1.20). Catalysed by tryptophan synthase alpha chain: GSUB_12460; tryptophan synthase beta chain: GSUB_12475; tryptophan synthase beta chain: GSUB_12485.

## Modules complete in this genome
Shikimate pathway, phosphoenolpyruvate + erythrose-4P => chorismate (M00022)
Tryptophan biosynthesis, chorismate => tryptophan (M00023)
